# Benzoate degradation - Francisella orientalis Toba 04
KEGG pathway fna00362
Organism: Francisella orientalis Toba 04 (Prokaryotes > Bacteria > other Gammaproteobacteria > Francisella)
Derived from the reference map by orthology, which does not show that the pathway is active here.
Class: Metabolism > Xenobiotics biodegradation and metabolism

Reactions
* 3-Oxoadipyl-CoA => Succinyl-CoA + Acetyl-CoA. Succinyl-CoA + Acetyl-CoA <=> CoA + 3-Oxoadipyl-CoA (R00829, EC 2.3.1.16). Catalysed by acetyl-CoA acyltransferase: OOM_0796.
* 3-Hydroxypimeloyl-CoA => 3-Oxopimeloyl-CoA. 3-Hydroxypimeloyl-CoA + NAD+ <=> 3-Oxopimeloyl-CoA + NADH + H+ (R05305, EC 1.1.1.35). Catalysed by 3-hydroxyacyl-CoA dehydrogenase: OOM_0798.
* 3-Oxopimeloyl-CoA => Glutaryl-CoA. 3-Oxopimeloyl-CoA + CoA <=> Glutaryl-CoA + Acetyl-CoA (R05586, EC 2.3.1.16). Catalysed by acetyl-CoA acyltransferase: OOM_0796.
* Acetoacetyl-CoA => Acetyl-CoA. 2 Acetyl-CoA <=> CoA + Acetoacetyl-CoA (R00238, EC 2.3.1.16). Catalysed by acetyl-CoA acyltransferase: OOM_0796.
